L-proline degradation into L-glutamate in Vibrio quintilis

Class: Amino-acid degradation. Proteins placed by automatic annotation (unreviewed entries).

Sub-pathway: L-glutamate from L-proline
Step 2 of 2: L-glutamate gamma-semialdehyde dehydrogenase (EC 1.2.1.88); proline dehydrogenase (EC 1.5.5.2). Genes: putA (VQ7734_00256, A0A1M7YPJ4)
  L-glutamate 5-semialdehyde + NAD(+) + H2O = L-glutamate + NADH + 2 H(+) [RHEA:30235]
  L-proline + a quinone = (S)-1-pyrroline-5-carboxylate + a quinol + H(+) [RHEA:23784]
